Phosphatidylinositol signaling system - Pantherophis guttatus (corn snake)
KEGG pathway pgut04070
Organism: Pantherophis guttatus (corn snake) (Eukaryotes > Animals > Reptiles > Squamata)
Derived from the reference map by orthology, which does not show that the pathway is active here.
Class: Environmental Information Processing > Signal transduction

## Reactions
* 1D-myo-Inositol 3-phosphate => myo-Inositol. 1D-myo-Inositol 3-phosphate + H2O <=> myo-Inositol + Orthophosphate (R01187, EC 3.1.3.25). Catalysed by myo-inositol-1(or 4)-monophosphatase: IMPA1 (117668458), IMPA2 (117672626).
* myo-Inositol + CDP-diacylglycerol => 1-Phosphatidyl-D-myo-inositol. CDP-diacylglycerol + myo-Inositol <=> CMP + 1-Phosphatidyl-D-myo-inositol (R01802, EC 2.7.8.11). Catalysed by CDP-diacylglycerol--inositol 3-phosphatidyltransferase: CDIPT (117666760).
* 1-Phosphatidyl-D-myo-inositol => 1,2-Diacyl-sn-glycerol + Inositol 1-phosphate. 1-Phosphatidyl-D-myo-inositol + H2O <=> Inositol 1-phosphate + 1,2-Diacyl-sn-glycerol (R03332, EC 3.1.4.11). Catalysed by phosphatidylinositol phospholipase C, gamma-1: PLCG1 (117663635), 117666979; phosphatidylinositol phospholipase C, delta: PLCD1 (117654814), PLCD3 (117664746), PLCD4 (117675248); phosphatidylinositol phospholipase C, beta: PLCB2 (117665693), PLCB3 (117672323), PLCB1 (117674364), PLCB4 (117674371), 132709243; phosphatidylinositol phospholipase C, gamma-2: PLCG2 (117670361); phosphatidylinositol phospholipase C, epsilon: PLCE1 (117673182); phosphatidylinositol phospholipase C, zeta: PLCZ1 (117680111), 117680117, 132710926.
* Inositol 1-phosphate => myo-Inositol. Inositol 1-phosphate + H2O <=> myo-Inositol + Orthophosphate (R01185, EC 3.1.3.25). Catalysed by myo-inositol-1(or 4)-monophosphatase: IMPA1, IMPA2.
* 1,2-Diacyl-sn-glycerol => Phosphatidate. ATP + 1,2-Diacyl-sn-glycerol <=> ADP + Phosphatidate (R02240, EC 2.7.1.107). Catalysed by diacylglycerol kinase (ATP): DGKB (117655276), DGKI (117655800), DGKQ (117661665), DGKE (117662831), DGKA (117662881), DGKH (117664981), DGKZ (117665514), DGKG (117678488), DGKD (117678534), DGKK (117679646).
* Phosphatidate => CDP-diacylglycerol. CTP + Phosphatidate <=> Diphosphate + CDP-diacylglycerol (R01799, EC 2.7.7.41). Catalysed by phosphatidate cytidylyltransferase: CDS2 (117673387), CDS1 (117673658).
* 1-Phosphatidyl-D-myo-inositol => 1-Phosphatidyl-1D-myo-inositol 4-phosphate. ATP + 1-Phosphatidyl-D-myo-inositol <=> ADP + 1-Phosphatidyl-1D-myo-inositol 4-phosphate (R03361, EC 2.7.1.67). Catalysed by phosphatidylinositol 4-kinase A: PI4KA (117676395); phosphatidylinositol 4-kinase type 2: PI4K2B (117670823), PI4K2A (117678594); phosphatidylinositol 4-kinase B: PI4KB (117658415).
* 1-Phosphatidyl-1D-myo-inositol 4-phosphate => 1-Phosphatidyl-D-myo-inositol 4,5-bisphosphate. ATP + 1-Phosphatidyl-1D-myo-inositol 4-phosphate <=> ADP + 1-Phosphatidyl-D-myo-inositol 4,5-bisphosphate (R03469, EC 2.7.1.68). Catalysed by 1-phosphatidylinositol-4-phosphate 5-kinase: PIP5K1B (117661466), PIP5K1C (117668611).
* 1-Phosphatidyl-D-myo-inositol 4,5-bisphosphate => D-myo-Inositol 1,4,5-trisphosphate + 1,2-Diacyl-sn-glycerol. 1-Phosphatidyl-D-myo-inositol 4,5-bisphosphate + H2O <=> D-myo-Inositol 1,4,5-trisphosphate + 1,2-Diacyl-sn-glycerol (R03435, EC 3.1.4.11). Catalysed by phosphatidylinositol phospholipase C, gamma-1: PLCG1, 117666979; phosphatidylinositol phospholipase C, delta: PLCD1, PLCD3, PLCD4; phosphatidylinositol phospholipase C, beta: PLCB2, PLCB3, PLCB1, PLCB4, 132709243; phosphatidylinositol phospholipase C, gamma-2: PLCG2; phosphatidylinositol phospholipase C, epsilon: PLCE1; phosphatidylinositol phospholipase C, zeta: PLCZ1, 117680117, 132710926.
* D-myo-Inositol 1,4,5-trisphosphate => 1D-myo-Inositol 1,4-bisphosphate. D-myo-Inositol 1,4,5-trisphosphate + H2O <=> 1D-myo-Inositol 1,4-bisphosphate + Orthophosphate (R03394, EC 3.1.3.56). Catalysed by inositol polyphosphate 5-phosphatase INPP5A: INPP5A (117676750).
* 1D-myo-Inositol 1,4-bisphosphate => myo-Inositol 4-phosphate. 1D-myo-Inositol 1,3,4-trisphosphate + H2O <=> D-myo-Inositol 3,4-bisphosphate + Orthophosphate (R03427, EC 3.1.3.57). Catalysed by inositol polyphosphate 1-phosphatase: INPP1 (117662749).
* myo-Inositol 4-phosphate => myo-Inositol. myo-Inositol 4-phosphate + H2O <=> myo-Inositol + Orthophosphate (R01186, EC 3.1.3.25). Catalysed by myo-inositol-1(or 4)-monophosphatase: IMPA1, IMPA2.
* D-myo-Inositol 1,4,5-trisphosphate => 1D-myo-Inositol 1,3,4,5-tetrakisphosphate. ATP + D-myo-Inositol 1,4,5-trisphosphate <=> ADP + 1D-myo-Inositol 1,3,4,5-tetrakisphosphate (R03433, EC 2.7.1.127). Catalysed by 1D-myo-inositol-triphosphate 3-kinase: ITPKA (117665658), ITPKB (117671776), ITPKC (117677835).
* 1D-myo-Inositol 1,3,4,5-tetrakisphosphate => 1D-myo-Inositol 1,3,4-trisphosphate. 1D-myo-Inositol 1,3,4,5-tetrakisphosphate + H2O <=> 1D-myo-Inositol 1,3,4-trisphosphate + Orthophosphate (R03430, EC 3.1.3.56). Catalysed by inositol polyphosphate 5-phosphatase INPP5A: INPP5A.
* 1D-myo-Inositol 1,3,4-trisphosphate => D-myo-Inositol 3,4-bisphosphate. 1D-myo-Inositol 1,4-bisphosphate + H2O <=> myo-Inositol 4-phosphate + Orthophosphate (R03393, EC 3.1.3.57). Catalysed by inositol polyphosphate 1-phosphatase: INPP1.
* 1D-myo-Inositol 1,3,4-trisphosphate => 1D-myo-Inositol 1,3,4,6-tetrakisphosphate. ATP + 1D-myo-Inositol 1,3,4-trisphosphate <=> ADP + 1D-myo-Inositol 1,3,4,6-tetrakisphosphate (R03429, EC 2.7.1.159). Catalysed by inositol-1,3,4-trisphosphate 5/6-kinase / inositol-tetrakisphosphate 1-kinase: ITPK1 (117665930).
* 1D-myo-Inositol 1,3,4,6-tetrakisphosphate => 1D-myo-Inositol 1,3,4,5,6-pentakisphosphate. ATP + 1D-myo-Inositol 1,3,4,6-tetrakisphosphate <=> ADP + 1D-myo-Inositol 1,3,4,5,6-pentakisphosphate (R03478, EC 2.7.1.140). Catalysed by inositol-polyphosphate multikinase: IPMK (117670648).
* 1D-myo-Inositol 1,3,4,5,6-pentakisphosphate => Phytic acid. Phytic acid + ADP <=> 1D-myo-Inositol 1,3,4,5,6-pentakisphosphate + ATP (R05202, EC 2.7.1.158). Catalysed by inositol-pentakisphosphate 2-kinase: IPPK (117677981).
* Phytic acid => 1-Diphosinositol pentakisphosphate. ATP + Phytic acid <=> ADP + 1-Diphosinositol pentakisphosphate (R05799, EC 2.7.4.24). Catalysed by inositol-hexakisphosphate/diphosphoinositol-pentakisphosphate 1-kinase: PPIP5K2 (117674606), PPIP5K1 (117676224).
* 1-Diphosinositol pentakisphosphate => 1D-myo-Inositol 1,5-bis(diphosphate) 2,3,4,6-tetrakisphosphate. ATP + 1-Diphosinositol pentakisphosphate <=> ADP + 1D-myo-Inositol 1,5-bis(diphosphate) 2,3,4,6-tetrakisphosphate (R10548, EC 2.7.4.21). Catalysed by inositol-hexakisphosphate 5-kinase: IP6K3 (117663980), IP6K2 (117676654), IP6K1 (117679443).
* Phytic acid => 5-PP-InsP5. ATP + Phytic acid <=> ADP + 5-PP-InsP5 (R09087, EC 2.7.4.21). Catalysed by inositol-hexakisphosphate 5-kinase: IP6K3, IP6K2, IP6K1.
* 5-PP-InsP5 => 1D-myo-Inositol 1,5-bis(diphosphate) 2,3,4,6-tetrakisphosphate. ATP + 5-PP-InsP5 <=> ADP + 1D-myo-Inositol 1,5-bis(diphosphate) 2,3,4,6-tetrakisphosphate (R08964, EC 2.7.4.24). Catalysed by inositol-hexakisphosphate/diphosphoinositol-pentakisphosphate 1-kinase: PPIP5K2, PPIP5K1.
* 1D-myo-Inositol 1,3,4-trisphosphate => D-myo-Inositol 1,3-bisphosphate. 1D-myo-Inositol 1,3,4-trisphosphate + H2O <=> D-myo-Inositol 1,3-bisphosphate + Orthophosphate (R10950, EC 3.1.3.66). Catalysed by inositol polyphosphate-4-phosphatase: INPP4B (117654561), INPP4A (117673746).
* D-myo-Inositol 1,3-bisphosphate => Inositol 1-phosphate. D-myo-Inositol 1,3-bisphosphate + H2O <=> Inositol 1-phosphate + Orthophosphate (R03330, EC 3.1.3.64). Catalysed by myotubularin: MTM1 (117677975).
* 1D-myo-Inositol 1,3,4,5-tetrakisphosphate => 1D-myo-Inositol 1,3,4,5,6-pentakisphosphate. ATP + 1D-myo-Inositol 1,3,4,5-tetrakisphosphate <=> ADP + 1D-myo-Inositol 1,3,4,5,6-pentakisphosphate (R10953, EC 2.7.1.151). Catalysed by inositol-polyphosphate multikinase: IPMK.
* D-myo-Inositol 1,4,5-trisphosphate => 1D-myo-Inositol 1,4,5,6-tetrakisphosphate. ATP + D-myo-Inositol 1,4,5-trisphosphate <=> ADP + 1D-myo-Inositol 1,4,5,6-tetrakisphosphate (R05800, EC 2.7.1.151). Catalysed by inositol-polyphosphate multikinase: IPMK.
* 1D-myo-Inositol 1,4,5,6-tetrakisphosphate => 1D-myo-Inositol 1,3,4,5,6-pentakisphosphate. ATP + 1D-myo-Inositol 1,4,5,6-tetrakisphosphate <=> ADP + 1D-myo-Inositol 1,3,4,5,6-pentakisphosphate (R05801, EC 2.7.1.151). Catalysed by inositol-polyphosphate multikinase: IPMK.
* 1-Phosphatidyl-D-myo-inositol 4,5-bisphosphate => 1-Phosphatidyl-1D-myo-inositol 4-phosphate. 1-Phosphatidyl-D-myo-inositol 4,5-bisphosphate + H2O <=> 1-Phosphatidyl-1D-myo-inositol 4-phosphate + Orthophosphate (R04404, EC 3.1.3.36). Catalysed by inositol polyphosphate 5-phosphatase INPP5B/F: INPP5B (117663282), OCRL (117669542); inositol polyphosphate 5-phosphatase INPP5E: INPP5E (117671314); synaptojanin: SYNJ2 (117672100), SYNJ1 (117674872).
* 1-Phosphatidyl-1D-myo-inositol 4-phosphate => 1-Phosphatidyl-1D-myo-inositol 3,4-bisphosphate. ATP + 1-Phosphatidyl-1D-myo-inositol 4-phosphate <=> ADP + 1-Phosphatidyl-1D-myo-inositol 3,4-bisphosphate (R05795, EC 2.7.1.154). Catalysed by phosphatidylinositol-4-phosphate 3-kinase: PIK3C2B (117663906), PIK3C2A (117665275), PIK3C2B (132708875); phosphoinositide-3-kinase regulatory subunit alpha/beta/delta: PIK3R3 (117664160), PIK3R2 (117677371), PIK3R1 (117679253).
* 1-Phosphatidyl-1D-myo-inositol 3,4-bisphosphate => 1-Phosphatidyl-1D-myo-inositol 3-phosphate. D-myo-Inositol 3,4-bisphosphate + H2O <=> 1D-myo-Inositol 3-phosphate + Orthophosphate (R04372, EC 3.1.3.66). Catalysed by inositol polyphosphate-4-phosphatase: INPP4B, INPP4A.
* 1-Phosphatidyl-1D-myo-inositol 3-phosphate => 1-Phosphatidyl-D-myo-inositol. 1-Phosphatidyl-1D-myo-inositol 3-phosphate + H2O <=> 1-Phosphatidyl-D-myo-inositol + Orthophosphate (R03363, EC 3.1.3.64, 3.1.3.67). Catalysed by myotubularin: MTM1; phosphatidylinositol-3,4,5-trisphosphate 3-phosphatase and dual-specificity protein phosphatase PTEN: PTEN (117670637).
* 1-Phosphatidyl-D-myo-inositol => 1-Phosphatidyl-1D-myo-inositol 3-phosphate. ATP + 1-Phosphatidyl-D-myo-inositol <=> ADP + 1-Phosphatidyl-1D-myo-inositol 3-phosphate (R03362, EC 2.7.1.154). Catalysed by phosphatidylinositol-4-phosphate 3-kinase: PIK3C2B, PIK3C2A; phosphoinositide-3-kinase regulatory subunit alpha/beta/delta: PIK3R3, PIK3R2, PIK3R1.
* 1-Phosphatidyl-1D-myo-inositol 3-phosphate => 1-Phosphatidyl-1D-myo-inositol 3,5-bisphosphate. ATP + 1-Phosphatidyl-1D-myo-inositol 3-phosphate <=> ADP + 1-Phosphatidyl-1D-myo-inositol 3,5-bisphosphate (R05802, EC 2.7.1.150). Catalysed by 1-phosphatidylinositol-3-phosphate 5-kinase: PIKFYVE (117674059).
* 1-Phosphatidyl-1D-myo-inositol 3,5-bisphosphate => 1-Phosphatidyl-1D-myo-inositol 5-phosphate. 1-Phosphatidyl-1D-myo-inositol 3,5-bisphosphate + H2O <=> 1-Phosphatidyl-1D-myo-inositol 5-phosphate + Orthophosphate (R10928, EC 3.1.3.95). Catalysed by myotubularin: MTM1; myotubularin-related protein 1/2: MTMR2 (117660692), MTMR1 (117677976); myotubularin-related protein 3/4: MTMR4 (117667557), MTMR3 (117670742); myotubularin-related protein 6/7/8: MTMR7 (117654611), MTMR6 (117661540), MTMR8 (117675983); myotubularin-related protein 14: MTMR14 (117673995).
* 1-Phosphatidyl-1D-myo-inositol 5-phosphate => 1-Phosphatidyl-D-myo-inositol 4,5-bisphosphate. ATP + 1-Phosphatidyl-1D-myo-inositol 5-phosphate <=> ADP + 1-Phosphatidyl-D-myo-inositol 4,5-bisphosphate (R05803, EC 2.7.1.149). Catalysed by 1-phosphatidylinositol-5-phosphate 4-kinase: PIP4K2A (117655072), PIP4K2B (117664866), PIP4K2C (117666512).
* 1-Phosphatidyl-D-myo-inositol 4,5-bisphosphate => Phosphatidylinositol-3,4,5-trisphosphate. ATP + 1-Phosphatidyl-D-myo-inositol 4,5-bisphosphate <=> ADP + Phosphatidylinositol-3,4,5-trisphosphate (R04545, EC 2.7.1.153). Catalysed by phosphatidylinositol-4,5-bisphosphate 3-kinase catalytic subunit alpha/beta/delta: 117676805, PIK3CD (117678126), PIK3CA (117678169), PIK3CB (117678406); phosphoinositide-3-kinase regulatory subunit alpha/beta/delta: PIK3R3, PIK3R2, PIK3R1.
* Phosphatidylinositol-3,4,5-trisphosphate => 1-Phosphatidyl-D-myo-inositol 4,5-bisphosphate. Phosphatidylinositol-3,4,5-trisphosphate + H2O <=> 1-Phosphatidyl-D-myo-inositol 4,5-bisphosphate + Orthophosphate (R04513, EC 3.1.3.67). Catalysed by phosphatidylinositol-3,4,5-trisphosphate 3-phosphatase and dual-specificity protein phosphatase PTEN: PTEN.
* 1-Phosphatidyl-D-myo-inositol 4,5-bisphosphate => 1-Phosphatidyl-1D-myo-inositol 5-phosphate. 1-Phosphatidyl-D-myo-inositol 4,5-bisphosphate + H2O <=> 1-Phosphatidyl-1D-myo-inositol 5-phosphate + Orthophosphate (R08981, EC 3.1.3.78). Catalysed by phosphatidylinositol-4,5-bisphosphate 4-phosphatase: PIP4P1 (117662190), PIP4P2 (117668494).
* Phosphatidylinositol-3,4,5-trisphosphate => 1-Phosphatidyl-1D-myo-inositol 3,4-bisphosphate. Phosphatidylinositol-3,4,5-trisphosphate + H2O <=> 1-Phosphatidyl-1D-myo-inositol 3,4-bisphosphate + Orthophosphate (R09827, EC 3.1.3.36, 3.1.3.86). Catalysed by inositol polyphosphate 5-phosphatase INPP5B/F: INPP5B, OCRL; phosphatidylinositol-3,4,5-trisphosphate 5-phosphatase 1: INPP5D (117678525); phosphatidylinositol-3,4,5-trisphosphate 5-phosphatase 2: INPPL1 (117676435); inositol polyphosphate 5-phosphatase INPP5E: INPP5E; synaptojanin: SYNJ2, SYNJ1.
* 1-Phosphatidyl-1D-myo-inositol 3,4-bisphosphate => 1-Phosphatidyl-1D-myo-inositol 4-phosphate. 1-Phosphatidyl-1D-myo-inositol 3,4-bisphosphate + H2O <=> 1-Phosphatidyl-1D-myo-inositol 4-phosphate + Orthophosphate (R06875, EC 3.1.3.64). Catalysed by myotubularin: MTM1.
* 1-Phosphatidyl-1D-myo-inositol 4-phosphate => 1,2-Diacyl-sn-glycerol + 1D-myo-Inositol 1,4-bisphosphate. 1-Phosphatidyl-1D-myo-inositol 4-phosphate + H2O <=> 1D-myo-Inositol 1,4-bisphosphate + 1,2-Diacyl-sn-glycerol (R10952, EC 3.1.4.11). Catalysed by phosphatidylinositol phospholipase C, gamma-1: PLCG1, 117666979; phosphatidylinositol phospholipase C, delta: PLCD1, PLCD3, PLCD4; phosphatidylinositol phospholipase C, beta: PLCB2, PLCB3, PLCB1, PLCB4, 132709243; phosphatidylinositol phospholipase C, gamma-2: PLCG2; phosphatidylinositol phospholipase C, epsilon: PLCE1; phosphatidylinositol phospholipase C, zeta: PLCZ1, 117680117, 132710926.
* 1-Phosphatidyl-1D-myo-inositol 4-phosphate => 1-Phosphatidyl-D-myo-inositol. 1-Phosphatidyl-1D-myo-inositol 4-phosphate + H2O <=> 1-Phosphatidyl-D-myo-inositol + Orthophosphate (R11680, EC 3.1.3.-). Catalysed by phosphatidylinositol 4-phosphatase: 117656146; phosphatidylinositol 4-phosphatase: INPP5F (117678765).
* 1-Phosphatidyl-D-myo-inositol => 1-Phosphatidyl-1D-myo-inositol 5-phosphate. ATP + 1-Phosphatidyl-D-myo-inositol <=> ADP + 1-Phosphatidyl-1D-myo-inositol 5-phosphate (R10951, EC 2.7.1.150). Catalysed by 1-phosphatidylinositol-3-phosphate 5-kinase: PIKFYVE.

## Other genes on the map
* CALM1 (117665909): calmodulin-1 isoform X1 [K02183]
* 117670285: calmodulin-1 [K02183]
* CALM2 (117671613): calmodulin-2 [K02183]
* 117672463: calmodulin-1-like [K02183]
* CALML6 (117675835): calmodulin-like protein 6 [K02183]
* CALML4 (117676189): calmodulin-like protein 4 [K02183]
* CALM3 (117677786): calmodulin-3 [K02183]
* PRKCA (117662922): protein kinase C alpha type [K02677; EC 2.7.11.13]
* ITPR1 (117673926): inositol 1,4,5-trisphosphate receptor type 1 isoform X1 [K04958]
* ITPR2 (117668319): inositol 1,4,5-trisphosphate receptor type 2 isoform X1 [K04959]
* ITPR3 (117663981): inositol 1,4,5-trisphosphate receptor type 3 [K04960]
* BPNT2 (117673243): Golgi-resident adenosine 3',5'-bisphosphate 3'-phosphatase [K15759; EC 3.1.3.7]
* PRKCB (117667323): protein kinase C beta type isoform X1 [K19662; EC 2.7.11.13]
* PRKCG (117666672): protein kinase C gamma type [K19663; EC 2.7.11.13]
